Glycosaminoglycan biosynthesis - keratan sulfate - Etheostoma spectabile (orangethroat darter)
KEGG pathway esp00533
Organism: Etheostoma spectabile (orangethroat darter) (Eukaryotes > Animals > Fishes > other Teleostei)
Projected from a reference pathway through KEGG orthologs, so not all of it need apply to this organism.
Class: Metabolism > Glycan biosynthesis and metabolism

Genes
* fut8b (116706208): alpha-(1,6)-fucosyltransferase [K00717; EC 2.4.1.68]
* 116685977: N-acetyllactosaminide beta-1,3-N-acetylglucosaminyltransferase 2-like [K00741; EC 2.4.1.149]
* b3gnt2a (116689835): N-acetyllactosaminide beta-1,3-N-acetylglucosaminyltransferase 2-like [K00741; EC 2.4.1.149]
* 116704322: N-acetyllactosaminide beta-1,3-N-acetylglucosaminyltransferase 2-like [K00741; EC 2.4.1.149]
* b3gnt2b (116705471): N-acetyllactosaminide beta-1,3-N-acetylglucosaminyltransferase 2-like [K00741; EC 2.4.1.149]
* 116694326: CMP-N-acetylneuraminate-beta-galactosamide- alpha-2,3-sialyltransferase 1-like [K00780; EC 2.4.3.2, 2.4.3.4]
* st3gal3a (116695801): CMP-N-acetylneuraminate-beta-1,4-galactoside alpha-2,3-sialyltransferase [K00781; EC 2.4.3.6]
* st3gal3b (116698969): CMP-N-acetylneuraminate-beta-1,4-galactoside alpha-2,3-sialyltransferase-like isoform X1 [K00781; EC 2.4.3.6]
* chst1 (116690996): carbohydrate sulfotransferase 1 [K01022; EC 2.8.2.21]
* si:ch73-62b13.1 (116694263): carbohydrate sulfotransferase 1-like [K01022; EC 2.8.2.21]
* st3gal2 (116693661): CMP-N-acetylneuraminate-beta-galactosamide- alpha-2,3-sialyltransferase 2 [K03368; EC 2.4.3.2, 2.4.3.4]
* chst2b (116672305): carbohydrate 6-sulfotransferase 2 [K04745; EC 2.8.2.-]
* b4galt1l (116672118): beta-1,4-galactosyltransferase 2-like [K07966; EC 2.4.1.22, 2.4.1.90, 2.4.1.38, 2.4.1.-]
* b4galt2 (116698523): beta-1,4-galactosyltransferase 2 [K07967; EC 2.4.1.22, 2.4.1.90, 2.4.1.38, 2.4.1.-]
* si:dkey-199f5.8 (116691086): beta-1,4-galactosyltransferase 3-like [K07968; EC 2.4.1.90, 2.4.1.38, 2.4.1.-]
* b4galt3 (116693021): beta-1,4-galactosyltransferase 3-like isoform X1 [K07968; EC 2.4.1.90, 2.4.1.38, 2.4.1.-]
* b4galt4 (116700058): beta-1,4-galactosyltransferase 4 [K07969; EC 2.4.1.90, 2.4.1.275, 2.4.1.-]
